A KEGG organism pathway
Organism: Trueperella bialowiezensis (Prokaryotes > Bacteria > Actinomycetota > Trueperella)
Derived from the reference map by orthology, which does not show that the pathway is active here.

Reactions
* Nicotinate D-ribonucleotide <=> Deamino-NAD+. ATP + Nicotinate D-ribonucleotide <=> Diphosphate + Deamino-NAD+ (R03005, EC 2.7.7.18). Catalysed by nicotinate-nucleotide adenylyltransferase: nadD (NCTC13354_01784).
* Deamino-NAD+ => NAD+. ATP + Deamino-NAD+ + Ammonia <=> AMP + Diphosphate + NAD+ (R00189, EC 6.3.1.5). Catalysed by NAD+ synthase: nadE (NCTC13354_01721).
* Succinate semialdehyde => Succinate. Succinate semialdehyde + NAD+ + H2O <=> Succinate + NADH + H+ (R00713, EC 1.2.1.16). Catalysed by succinate-semialdehyde dehydrogenase / glutarate-semialdehyde dehydrogenase: gabD (NCTC13354_01144), gabD2 (NCTC13354_00742).
* Succinate semialdehyde => Succinate. Succinate semialdehyde + NADP+ + H2O <=> Succinate + NADPH + H+ (R00714, EC 1.2.1.16, 1.2.1.79). Catalysed by succinate-semialdehyde dehydrogenase / glutarate-semialdehyde dehydrogenase: gabD, gabD2.
* Nicotinate D-ribonucleotide <=> Nicotinate. Nicotinate D-ribonucleotide + Diphosphate + ADP + Orthophosphate <=> Nicotinate + 5-Phospho-alpha-D-ribose 1-diphosphate + ATP + H2O + H+ (R01724, EC 6.3.4.21). Catalysed by nicotinate phosphoribosyltransferase: pncB (NCTC13354_01726).
* Nicotinate D-ribonucleotide => Nicotinate D-ribonucleoside. Nicotinate D-ribonucleotide + H2O <=> Nicotinate D-ribonucleoside + Orthophosphate (R03346, EC 3.1.3.5). Catalysed by 5'-nucleotidase: nagD_2 (NCTC13354_01692).
* Nicotinate D-ribonucleoside <=> Nicotinate. Nicotinate D-ribonucleoside + Orthophosphate <=> Nicotinate + alpha-D-Ribose 1-phosphate + H+ (R02295, EC 2.4.2.1). Catalysed by purine-nucleoside phosphorylase: deoD (NCTC13354_01813).
* Deamino-NAD+ => Nicotinate D-ribonucleotide. Deamino-NAD+ + H2O <=> AMP + Nicotinate D-ribonucleotide (R03004, EC 3.6.1.22). Catalysed by NAD+ diphosphatase: nudC (NCTC13354_01513).
* Nicotinamide => Nicotinate. Nicotinamide + H2O <=> Nicotinate + Ammonia (R01268, EC 3.5.1.19). Catalysed by nicotinamidase/pyrazinamidase: NCTC13354_00737.
* NAD+ => Nicotinamide D-ribonucleotide. NAD+ + H2O <=> AMP + Nicotinamide D-ribonucleotide (R00103, EC 3.6.1.22). Catalysed by NAD+ diphosphatase: nudC.
* Nicotinamide D-ribonucleotide <=> NAD+. ATP + Nicotinamide D-ribonucleotide <=> Diphosphate + NAD+ (R00137, EC 2.7.7.18). Catalysed by nicotinate-nucleotide adenylyltransferase: nadD.
* NAD+ => NADP+. ATP + NAD+ <=> ADP + NADP+ (R00104, EC 2.7.1.23). Catalysed by NAD+ kinase: ppnK (NCTC13354_00006).
* NAD+ <=> NADP+. NADPH + NAD+ + H+ <=> NADP+ + NADH + H+ (R13176, EC 7.1.1.1). Catalysed by proton-translocating NAD(P)+ transhydrogenase subunit alpha: pntA (NCTC13354_01828); proton-translocating NAD(P)+ transhydrogenase subunit beta: pntB (NCTC13354_01829).
* Nicotinamide D-ribonucleotide => Nicotinate D-ribonucleotide. Nicotinamide D-ribonucleotide + H2O <=> Nicotinate D-ribonucleotide + Ammonia (R02322, EC 3.5.1.42). Catalysed by nicotinamide-nucleotide amidase: ygaD (NCTC13354_00319).
* Nicotinamide D-ribonucleotide => Nicotinamide-beta-riboside. Nicotinamide D-ribonucleotide + H2O <=> Nicotinamide-beta-riboside + Orthophosphate (R02323, EC 3.1.3.5). Catalysed by 5'-nucleotidase: nagD_2.
* Nicotinamide-beta-riboside <=> Nicotinamide. Nicotinamide-beta-riboside + Orthophosphate <=> Nicotinamide + alpha-D-Ribose 1-phosphate (R02294, EC 2.4.2.1). Catalysed by purine-nucleoside phosphorylase: deoD.

Name of this pathway: Nicotinate and nicotinamide metabolism - Trueperella bialowiezensis
KEGG pathway tbw00760
Class: Metabolism > Metabolism of cofactors and vitamins
